xylogalacturonan biosynthesis

Organism: Zea mays HP301
Source: MaizeGDB_E2P2_HP301 E2P2 pathway table (computationally predicted pathway/genome database)

Identifier: PWY-5980
Pathway class: Primary Cell Wall; Polysaccharide Biosynthesis
Evidence in the reference record: computational

Summary (from the reference record of this pathway):
Pectin is one of the major components of the primary cell wall of plants composed of four structurally distinct poly saccharides namely homogalacturonan (HG), rhamnogalcturonan I (RG-I), rhamnogalacturonan II (RG-II) and Xylogalacturonan (XGA). Although all the four components appear to be present in all cells but their relative abundance and structural details differ between cell types and species [PMID 17827695]. Golgi vesicles are the site of pectin biosynthesis and its structural complexity indicates that a large number of enzymes must be involved in the process. Glycosyltransferases (GT) and decorating enzymes such as methyltransferases, acetyltransferases and feruloyltransferases are involved in the biosynthetic process. Evidence indicate a role for pectin in plant growth, development, morphogenesis, defense, cell adhesion, wall structure, signaling, cell expansion, wall porosity, binding of ions, growth factors and enzymes, pollen tube growth, seed hydration, leaf abscission, and fruit development [PMID 15377216][PMID 11554482]. Pectin is also used in the food and cosmetic industries. Pectin has been shown to have several positive effects on human health [PMID 17513886]. Xylogalacturonan Xylogalacturonan (XGA) is a substituted homogalacturonan (HG). In XGA, the α-1,4-linked galacturonic acid backbone is substituted at O-3 with a β linked xylose. Occasionally the xylose is further substituted at O-4 with an additional β linked xylose. The HG backbone is partially methylesterified at the C-6 carboxyl, may be O-acetylated at O-2 or O-3. Although XGA has been reported to be abundant in reproductive tissues of many plants recently also been shown to be present in vegetative tissues of Arabidopsis [PMID 17336350].

Steps:
1. a homogalacturonan + UDP-α-D-xylose => a xylogalacturonan + UDP + H+ (EC 2.4.2.41; RXN-9589)
   enzyme: xylogalacturonan beta-1,3-xylosyltransferase, encoded by Zm00027ab000770, Zm00027ab015750, Zm00027ab040780, Zm00027ab041530, Zm00027ab076660, Zm00027ab084970, Zm00027ab110540, Zm00027ab144320, Zm00027ab144390, Zm00027ab144410, Zm00027ab144910, Zm00027ab149460, Zm00027ab152150, Zm00027ab158120, Zm00027ab160910, Zm00027ab165610, Zm00027ab210350, Zm00027ab218070, Zm00027ab238790, Zm00027ab251820, Zm00027ab255760, Zm00027ab298350, Zm00027ab300060, Zm00027ab300070, Zm00027ab307130, Zm00027ab329410, Zm00027ab339270, Zm00027ab344580, Zm00027ab347500, Zm00027ab368910, Zm00027ab368970, Zm00027ab379650, Zm00027ab400550, Zm00027ab409680, Zm00027ab411130, Zm00027ab439810

Genes (36): Zm00027ab000770, Zm00027ab015750, Zm00027ab040780, Zm00027ab041530, Zm00027ab076660, Zm00027ab084970, Zm00027ab110540, Zm00027ab144320, Zm00027ab144390, Zm00027ab144410, Zm00027ab144910, Zm00027ab149460, Zm00027ab152150, Zm00027ab158120, Zm00027ab160910, Zm00027ab165610, Zm00027ab210350, Zm00027ab218070, Zm00027ab238790, Zm00027ab251820, Zm00027ab255760, Zm00027ab298350, Zm00027ab300060, Zm00027ab300070, Zm00027ab307130, Zm00027ab329410, Zm00027ab339270, Zm00027ab344580, Zm00027ab347500, Zm00027ab368910, Zm00027ab368970, Zm00027ab379650, Zm00027ab400550, Zm00027ab409680, Zm00027ab411130, Zm00027ab439810
